PROS1
Organism: Bos taurus
Protein name: Vitamin K-dependent protein S

Receptors in cell-cell communication lists:
AXL: listed by ConnectomeDB2025; inferred from the human pair; PMID 29531161
MERTK: listed by ConnectomeDB2025; inferred from the human pair; PMID 25074926
TYRO3: listed by ConnectomeDB2025; inferred from the human pair; PMID 25074926, 7867073, 8641360